A KEGG organism pathway
Organism: Paracoccus aerodenitrificans (Prokaryotes > Bacteria > Alphaproteobacteria > Paracoccus)
Projected from a reference pathway through KEGG orthologs, so not all of it need apply to this organism.

## Reactions
* Maleic acid <=> Fumarate (R01087, EC 5.2.1.1). Catalysed by maleate isomerase: PAE61_16455.
* Nicotinate D-ribonucleotide <=> Deamino-NAD+. ATP + Nicotinate D-ribonucleotide <=> Diphosphate + Deamino-NAD+ (R03005, EC 2.7.7.18). Catalysed by nicotinate-nucleotide adenylyltransferase: PAE61_08955.
* Deamino-NAD+ => NAD+. ATP + Deamino-NAD+ + Ammonia <=> AMP + Diphosphate + NAD+ (R00189, EC 6.3.1.5). Catalysed by NAD+ synthase: PAE61_10810.
* Succinate semialdehyde => Succinate. Succinate semialdehyde + NAD+ + H2O <=> Succinate + NADH + H+ (R00713, EC 1.2.1.16). Catalysed by succinate-semialdehyde dehydrogenase / glutarate-semialdehyde dehydrogenase: PAE61_03415, gabD (PAE61_14640).
* Succinate semialdehyde => Succinate. Succinate semialdehyde + NADP+ + H2O <=> Succinate + NADPH + H+ (R00714, EC 1.2.1.16, 1.2.1.79). Catalysed by succinate-semialdehyde dehydrogenase / glutarate-semialdehyde dehydrogenase: PAE61_03415, gabD.
* Nicotinate D-ribonucleotide <=> Nicotinate. Nicotinate D-ribonucleotide + Diphosphate + ADP + Orthophosphate <=> Nicotinate + 5-Phospho-alpha-D-ribose 1-diphosphate + ATP + H2O + H+ (R01724, EC 6.3.4.21). Catalysed by nicotinate phosphoribosyltransferase: pncB (PAE61_16685).
* Nicotinate D-ribonucleotide => Nicotinate D-ribonucleoside. Nicotinate D-ribonucleotide + H2O <=> Nicotinate D-ribonucleoside + Orthophosphate (R03346, EC 3.1.3.5). Catalysed by 5'/3'-nucleotidase: surE (PAE61_06580); 5'-nucleotidase / UDP-sugar diphosphatase: PAE61_11065.
* Nicotinate D-ribonucleoside <=> Nicotinate. Nicotinate D-ribonucleoside + Orthophosphate <=> Nicotinate + alpha-D-Ribose 1-phosphate + H+ (R02295, EC 2.4.2.1). Catalysed by purine-nucleoside phosphorylase: PAE61_03590.
* Deamino-NAD+ => Nicotinate D-ribonucleotide. Deamino-NAD+ + H2O <=> AMP + Nicotinate D-ribonucleotide (R03004, EC 3.6.1.22, 3.6.1.9). Catalysed by NAD+ diphosphatase: nudC (PAE61_11725); nucleoside triphosphate diphosphatase: mazG (PAE61_12470).
* Nicotinamide => Nicotinate. Nicotinamide + H2O <=> Nicotinate + Ammonia (R01268, EC 3.5.1.19). Catalysed by nicotinamidase/pyrazinamidase: pncA (PAE61_16680).
* NAD+ => Nicotinamide D-ribonucleotide. NAD+ + H2O <=> AMP + Nicotinamide D-ribonucleotide (R00103, EC 3.6.1.22, 3.6.1.9). Catalysed by NAD+ diphosphatase: nudC; nucleoside triphosphate diphosphatase: mazG.
* Nicotinamide D-ribonucleotide <=> NAD+. ATP + Nicotinamide D-ribonucleotide <=> Diphosphate + NAD+ (R00137, EC 2.7.7.18). Catalysed by nicotinate-nucleotide adenylyltransferase: PAE61_08955.
* NAD+ => NADP+. ATP + NAD+ <=> ADP + NADP+ (R00104, EC 2.7.1.23). Catalysed by NAD+ kinase: PAE61_07110.
* NAD+ => Nicotinamide. NAD+ + Histone N6-acetyl-L-lysine + H2O <=> Nicotinamide + Histone-L-lysine + O-Acetyl-ADP-ribose + H+ (R10633, EC 2.3.1.286). Catalysed by NAD-dependent protein deacetylase/lipoamidase: PAE61_08025.
* NAD+ => Nicotinamide. NAD+ + Protein N6-acetyl-L-lysine + H2O <=> Nicotinamide + Protein lysine + O-Acetyl-ADP-ribose + H+ (R10634, EC 2.3.1.286). Catalysed by NAD-dependent protein deacetylase/lipoamidase: PAE61_08025.
* NAD+ <=> NADP+. NADPH + NAD+ + H+ <=> NADP+ + NADH + H+ (R13176, EC 7.1.1.1). Catalysed by proton-translocating NAD(P)+ transhydrogenase subunit alpha: PAE61_08820; proton-translocating NAD(P)+ transhydrogenase subunit beta: PAE61_08815.
* Nicotinamide D-ribonucleotide => Nicotinate D-ribonucleotide. Nicotinamide D-ribonucleotide + H2O <=> Nicotinate D-ribonucleotide + Ammonia (R02322, EC 3.5.1.42). Catalysed by nicotinamide-nucleotide amidase: PAE61_07345.
* Nicotinamide D-ribonucleotide => Nicotinamide-beta-riboside. Nicotinamide D-ribonucleotide + H2O <=> Nicotinamide-beta-riboside + Orthophosphate (R02323, EC 3.1.3.5). Catalysed by 5'/3'-nucleotidase: surE; 5'-nucleotidase / UDP-sugar diphosphatase: PAE61_11065.
* Nicotinamide-beta-riboside <=> Nicotinamide. Nicotinamide-beta-riboside + Orthophosphate <=> Nicotinamide + alpha-D-Ribose 1-phosphate (R02294, EC 2.4.2.1). Catalysed by purine-nucleoside phosphorylase: PAE61_03590.

This pathway is Nicotinate and nicotinamide metabolism - Paracoccus aerodenitrificans.
KEGG pathway paez00760
Class: Metabolism > Metabolism of cofactors and vitamins
